Organism: Thalassovita gelatinovora. Proteins placed by automatic annotation (unreviewed entries).

Sub-pathway: isopentenyl diphosphate from 1-deoxy-D-xylulose 5-phosphate
Step 1 of 6: 1-deoxy-D-xylulose-5-phosphate reductoisomerase (EC 1.1.1.267). Genes: dxr (TG4357_03687, A0A0P1FKR2)
  2-C-methyl-D-erythritol 4-phosphate + NADP(+) = 1-deoxy-D-xylulose 5-phosphate + NADPH + H(+) [RHEA:13717]
Step 3 of 6: 4-(cytidine 5'-diphospho)-2-C-methyl-D-erythritol kinase (EC 2.7.1.148). Genes: ispE (TG4357_02895, A0A0P1FI40)
  4-CDP-2-C-methyl-D-erythritol + ATP = 4-CDP-2-C-methyl-D-erythritol 2-phosphate + ADP + H(+) [RHEA:18437]
Step 4 of 6: 2-C-methyl-D-erythritol 2,4-cyclodiphosphate synthase (EC 4.6.1.12); 2-C-methyl-D-erythritol 4-phosphate cytidylyltransferase (EC 2.7.7.60). Genes: ispF (TG4357_00175, A0A0N7LU55)
  4-CDP-2-C-methyl-D-erythritol 2-phosphate = 2-C-methyl-D-erythritol 2,4-cyclic diphosphate + CMP [RHEA:23864]
  2-C-methyl-D-erythritol 4-phosphate + CTP + H(+) = 4-CDP-2-C-methyl-D-erythritol + diphosphate [RHEA:13429]
Step 5 of 6: (E)-4-hydroxy-3-methylbut-2-enyl-diphosphate synthase (flavodoxin) (EC 1.17.7.3). Genes: ispG (TG4357_02558, A0A0N7LVM0)
  (2E)-4-hydroxy-3-methylbut-2-enyl diphosphate + oxidized [flavodoxin] + H2O + 2 H(+) = 2-C-methyl-D-erythritol 2,4-cyclic diphosphate + reduced [flavodoxin] [RHEA:43604]
Step 6 of 6: 4-hydroxy-3-methylbut-2-enyl diphosphate reductase (EC 1.17.7.4). Genes: ispH (TG4357_02345, A0A0N7LVH1)
  dimethylallyl diphosphate + 2 oxidized [2Fe-2S]-[ferredoxin] + H2O = (2E)-4-hydroxy-3-methylbut-2-enyl diphosphate + 2 reduced [2Fe-2S]-[ferredoxin] + 2 H(+) [RHEA:24825]
  isopentenyl diphosphate + 2 oxidized [2Fe-2S]-[ferredoxin] + H2O = (2E)-4-hydroxy-3-methylbut-2-enyl diphosphate + 2 reduced [2Fe-2S]-[ferredoxin] + 2 H(+) [RHEA:24488]

Pathway: isopentenyl diphosphate biosynthesis via DXP pathway (isoprenoid biosynthesis) in Thalassovita gelatinovora.
